Organism: Jiangella asiatica. Proteins placed by automatic annotation (unreviewed entries).

Sub-pathway: CoA from (R)-pantothenate
Step 1 of 5: pantothenate kinase (EC 2.7.1.33). Genes: coaA (E1269_21890, A0A4R5CVC6), coaX (E1269_15785, A0A4R5D623)
  (R)-pantothenate + ATP = (R)-4'-phosphopantothenate + ADP + H(+) [RHEA:16373]
Step 3 of 5: phosphopantothenoylcysteine decarboxylase (EC 4.1.1.36); phosphopantothenate--cysteine ligase (CTP) (EC 6.3.2.5). Genes: coaBC (E1269_08350, A0A4R5DEH9)
  N-[(R)-4-phosphopantothenoyl]-L-cysteine + H(+) = (R)-4'-phosphopantetheine + CO2 [RHEA:16793]
  (R)-4'-phosphopantothenate + L-cysteine + CTP = N-[(R)-4-phosphopantothenoyl]-L-cysteine + CMP + diphosphate + H(+) [RHEA:19397]
Step 4 of 5: pantetheine-phosphate adenylyltransferase (EC 2.7.7.3). Genes: coaD (E1269_31155, A0A4R5CA88)
  (R)-4'-phosphopantetheine + ATP + H(+) = 3'-dephospho-CoA + diphosphate [RHEA:19801]
Step 5 of 5: dephospho-CoA kinase (EC 2.7.1.24). Genes: coaE (E1269_20185, A0A4R5D2A1)
  3'-dephospho-CoA + ATP = ADP + CoA + H(+) [RHEA:18245]

Pathway: coenzyme A biosynthesis (cofactor biosynthesis) in Jiangella asiatica.
